Organism: Solanum lycopersicum
Source: MapMan bin assignment (MapMan store resource 539)

Genes assigned to this bin (1):
- Solyc03g025700

MapMan bin: RNA processing > organelle machinery > pre-RNA splicing > plastidial RNA splicing > splicing factor (OTP70)
Identifier: 16.6.1.1.3
Parent bin: RNA processing > organelle machinery > pre-RNA splicing > plastidial RNA splicing
